Pathway: DNA replication - Corynebacterium camporealensis
KEGG pathway ccj03030
Organism: Corynebacterium camporealensis (Prokaryotes > Bacteria > Actinomycetota > Corynebacterium)
The steps and any description are KEGG's general ones. This genome's genes are matched to them by orthology.
Class: Genetic Information Processing > Replication and repair

Genes
* UL81_00835: hypothetical protein [K02342; EC 2.7.7.7]
* UL81_05095: DNA polymerase III epsilon subunit-like 3'-5' exonuclease [K02342; EC 2.7.7.7]
* dnaQ3 (UL81_05320): DNA polymerase III epsilon subunit-like 3'-5' exonuclease [K02342; EC 2.7.7.7]
* UL81_07640: Exonuclease [K02342; EC 2.7.7.7]
* dnaE (UL81_07690): DNA-directed DNA polymerase III PolC [K02337; EC 2.7.7.7]
* dnaX (UL81_00805): DNA polymerase III, subunit gamma/tau [K02343; EC 2.7.7.7]
* UL81_01070: DNA polymerase III, delta subunit [K02341; EC 2.7.7.7]
* holA (UL81_08720): DNA polymerase III, delta subunit [K02340; EC 2.7.7.7]
* dnaN (UL81_00010): DNA polymerase III, beta subunit [K02338; EC 2.7.7.7]
* dnaB (UL81_11225): replicative DNA helicase [K02314; EC 5.6.2.3]
* dnaG (UL81_08405): DNA primase, catalytic core [K02316; EC 2.7.7.101]
* UL81_09040: single-strand binding protein [K03111]
* ssb (UL81_11235): single stranded DNA-binding protein [K03111]
* UL81_08255: fructose-2,6-bisphosphatase [K22316; EC 3.1.26.4, 3.1.3.73]
* rnhB (UL81_07380): RNase HII [K03470; EC 3.1.26.4]
* polA (UL81_05475): DNA polymerase I [K02335; EC 2.7.7.7]
* ligA (UL81_05100): DNA ligase, NAD-dependent [K01972; EC 6.5.1.2]
